Pyrimidine metabolism in Clostridium collagenovorans DSM 3089
Subsystem of EMBL GEMs Clostridium collagenovorans DSM 3089, a genome-scale metabolic model of Clostridium collagenovorans DSM 3089. It holds 5 reactions and 5 genes.
The model file names no subsystems; reactions are grouped by the subsystem or pathway that their identifiers have in BiGG, VMH, KEGG or MetaCyc, so a group may be only a fragment of its pathway.

- DCMP + H+ + H2O <-> DUMP + Ammonium in the cytosol. DCMP deaminase (EC 3.5.4.12), encoded by WP_072832664.1.
- H2O + UTP -> H+ + Phosphate + UDP in the cytosol. Nucleoside-triphosphatase (UTP) (EC 3.6.1.5), encoded by WP_072829090.1.
- Cytosine + Alpha-D-Ribose 1-phosphate -> Cytidine + Phosphate in the cytosol. Pyrimidine-nucleoside phosphorylase (cytosine) (EC 2.4.2.2), encoded by WP_072829624.1.
- Cytidine + ITP -> CMP + H+ + IDP in the cytosol. ITP:cytidine 5'-phosphotransferase (EC 2.7.1.48), encoded by WP_072829268.1.
- ITP + Uridine -> H+ + IDP + UMP in the cytosol. Uridine kinase (ITP:Uridine) (EC 2.7.1.48), encoded by WP_072829268.1 or WP_072832372.1.

Genes: WP_072832664.1, WP_072829268.1, WP_072829090.1, WP_072829624.1, WP_072832372.1